A KEGG organism pathway
Organism: Stegodyphus dumicola (Eukaryotes > Animals > other Arthropods > Chelicerates)
Derived from the reference map by orthology, which does not show that the pathway is active here.

## Reaction sequence 1 (genes listed for only part of it)
1. L-Methionine => S-Adenosyl-L-methionine. Orthophosphate + Diphosphate + S-Adenosyl-L-methionine <=> ATP + L-Methionine + H2O (R00177, EC 2.5.1.6). Catalysed by S-adenosylmethionine synthetase: LOC118194159 (118194159), LOC118194932 (118194932), LOC118198038 (118198038).
2. S-Adenosyl-L-methionine => S-Adenosylmethioninamine. S-Adenosyl-L-methionine + H+ <=> S-Adenosylmethioninamine + CO2 (R00178, EC 4.1.1.50). Catalysed by S-adenosylmethionine decarboxylase: SamDC (118186815).
3. S-Adenosylmethioninamine => 5'-Methylthioadenosine. S-Adenosylmethioninamine + Putrescine <=> 5'-Methylthioadenosine + Spermidine (R01920, EC 2.5.1.16). Catalysed by spermidine synthase: SpdS (118187241).
4. 5'-Methylthioadenosine => 5-Methylthio-D-ribose. Reaction R01401. No gene is listed for this step.
5. 5-Methylthio-D-ribose => S-Methyl-5-thio-D-ribose 1-phosphate. Reaction R04143. No gene is listed for this step.
- Alternative to steps 4-5: 5'-Methylthioadenosine => S-Methyl-5-thio-D-ribose 1-phosphate. 5'-Methylthioadenosine + Orthophosphate <=> Adenine + S-Methyl-5-thio-D-ribose 1-phosphate (R01402, EC 2.4.2.28). Catalysed by 5'-methylthioadenosine phosphorylase: 118189728.
6. S-Methyl-5-thio-D-ribose 1-phosphate <=> S-Methyl-5-thio-D-ribulose 1-phosphate (R04420, EC 5.3.1.23). Catalysed by methylthioribose-1-phosphate isomerase: LOC118197204 (118197204).
7. S-Methyl-5-thio-D-ribulose 1-phosphate => 2,3-Diketo-5-methylthiopentyl-1-phosphate. S-Methyl-5-thio-D-ribulose 1-phosphate <=> 2,3-Diketo-5-methylthiopentyl-1-phosphate + H2O (R07392, EC 4.2.1.109). Catalysed by methylthioribulose-1-phosphate dehydratase: 118195808.
8. 2,3-Diketo-5-methylthiopentyl-1-phosphate => 2-Hydroxy-3-keto-5-methylthiopentenyl-1-phosphate. Reaction R07393. No gene is listed for this step.
9. 2-Hydroxy-3-keto-5-methylthiopentenyl-1-phosphate => 1,2-Dihydroxy-5-(methylthio)pent-1-en-3-one. Reaction R07394. No gene is listed for this step.
- Alternative to steps 8-9: 2,3-Diketo-5-methylthiopentyl-1-phosphate => 1,2-Dihydroxy-5-(methylthio)pent-1-en-3-one. 2,3-Diketo-5-methylthiopentyl-1-phosphate + H2O <=> 1,2-Dihydroxy-5-(methylthio)pent-1-en-3-one + Orthophosphate (R07395, EC 3.1.3.77). Catalysed by enolase-phosphatase E1: Enoph (118186016).
10. 1,2-Dihydroxy-5-(methylthio)pent-1-en-3-one => 4-Methylthio-2-oxobutanoic acid. 1,2-Dihydroxy-5-(methylthio)pent-1-en-3-one + Oxygen <=> 4-Methylthio-2-oxobutanoic acid + Formate (R07364, EC 1.13.11.54). Catalysed by 1,2-dihydroxy-3-keto-5-methylthiopentene dioxygenase: Adi1 (118193403).
11. 4-Methylthio-2-oxobutanoic acid => L-Methionine. 4-Methylthio-2-oxobutanoic acid + L-Glutamate <=> L-Methionine + 2-Oxoglutarate (R07396, EC 2.6.1.5). Catalysed by tyrosine aminotransferase: 118186418, 118186534.

## Reaction sequence 2
1. L-Methionine => S-Adenosyl-L-methionine. Reaction R00177 (LOC118194159, LOC118194932, LOC118198038), as in step 1 of reaction sequence 1.
2. S-Adenosyl-L-methionine => S-Adenosyl-L-homocysteine. S-Adenosyl-L-methionine + DNA cytosine <=> S-Adenosyl-L-homocysteine + 5-Methylcytosine in DNA (R04858, EC 2.1.1.37). Catalysed by DNA (cytosine-5)-methyltransferase 1: 118191960; DNA (cytosine-5)-methyltransferase 3B: 118187434.
3. S-Adenosyl-L-homocysteine => L-Homocysteine. S-Adenosyl-L-homocysteine + H2O <=> Adenosine + L-Homocysteine (R00192, EC 3.13.2.1). Catalysed by adenosylhomocysteinase: 118189539, Ahcy (118183366).
4. L-Serine + L-Homocysteine => L-Cystathionine. L-Serine + L-Homocysteine <=> L-Cystathionine + H2O (R01290, EC 4.2.1.22). Catalysed by cystathionine beta-synthase: Cbs (118198327).

## Further reactions
- L-Cystathionine => L-Homocysteine. L-Cystathionine + H2O <=> L-Homocysteine + Ammonia + Pyruvate (R01286, EC 4.4.1.13). Catalysed by kynurenine---oxoglutarate transaminase / cysteine-S-conjugate beta-lyase / glutamine---phenylpyruvate transaminase: 118185943.
- L-Cystathionine <=> L-Cysteine. L-Cystathionine + H2O <=> L-Cysteine + Ammonia + 2-Oxobutanoate (R01001, EC 4.4.1.1). Catalysed by cystathionine gamma-lyase: Cth (118191143), 118196591.
- S-Adenosyl-L-methionine => 1-Aminocyclopropane-1-carboxylate. S-Adenosyl-L-methionine <=> 1-Aminocyclopropane-1-carboxylate + 5'-Methylthioadenosine (R00179, EC 4.4.1.14). Catalysed by 1-aminocyclopropane-1-carboxylate synthase: 118199925.
- S-Adenosyl-L-methionine => S-Adenosyl-L-homocysteine. S-Adenosyl-L-methionine + Glycine <=> S-Adenosyl-L-homocysteine + Sarcosine (R00367, EC 2.1.1.20). Catalysed by glycine N-methyltransferase: Gnmt (118202486).
- S-Adenosylmethioninamine => 5'-Methylthioadenosine. S-Adenosylmethioninamine + Spermidine <=> 5'-Methylthioadenosine + Spermine (R02869, EC 2.5.1.22). Catalysed by spermine synthase: Sms (118205472).
- 1,2-Dihydroxy-5-(methylthio)pent-1-en-3-one => 3-(Methylthio)propanoate. 1,2-Dihydroxy-5-(methylthio)pent-1-en-3-one + Oxygen <=> 3-(Methylthio)propanoate + Formate + CO (R07363, EC 1.13.11.53). Catalysed by 1,2-dihydroxy-3-keto-5-methylthiopentene dioxygenase: Adi1.
- L-Homocysteine => L-Methionine. Betaine + L-Homocysteine <=> N,N-Dimethylglycine + L-Methionine (R02821, EC 2.1.1.5). Catalysed by betaine-homocysteine S-methyltransferase: LOC118188532 (118188532), LOC118195838 (118195838).
- L-Homocysteine => L-Methionine. S-Methyl-L-methionine + L-Homocysteine <=> 2 L-Methionine (R11063, EC 2.1.1.10). Catalysed by homocysteine S-methyltransferase: LOC118183007 (118183007).
- 2-Oxobutanoate <=> (S)-2-Aminobutanoate. (S)-2-Aminobutanoate + 2-Oxoglutarate <=> 2-Oxobutanoate + L-Glutamate (R10991, EC 2.6.1.42). Catalysed by branched-chain amino acid aminotransferase: Bcat (118187927).
- (S)-2-Aminobutanoate => gamma-L-Glutamyl-L-2-aminobutyrate. ATP + L-Glutamate + (S)-2-Aminobutanoate <=> ADP + Orthophosphate + gamma-L-Glutamyl-L-2-aminobutyrate (R10993, EC 6.3.2.2). Catalysed by glutamate---cysteine ligase catalytic subunit: Gclc (118196032); glutamate---cysteine ligase regulatory subunit: Gclm (118201935).
- gamma-L-Glutamyl-L-2-aminobutyrate => Ophthalmate. ATP + gamma-L-Glutamyl-L-2-aminobutyrate + Glycine <=> ADP + Orthophosphate + Ophthalmate (R10994, EC 6.3.2.3). Catalysed by glutathione synthase: 118182344, 118183362.
- 2-Oxobutanoate <=> (S)-2-Aminobutanoate. L-Alanine + 2-Oxobutanoate <=> Pyruvate + (S)-2-Aminobutanoate (R10992, EC 2.6.1.44). Catalysed by alanine-glyoxylate transaminase / (R)-3-amino-2-methylpropionate-pyruvate transaminase: 118181588.
- L-Cysteine <=> Pyruvate. L-Cysteine + H2O <=> Hydrogen sulfide + Pyruvate + Ammonia (R00782, EC 4.4.1.1, 4.4.1.13). Catalysed by kynurenine---oxoglutarate transaminase / cysteine-S-conjugate beta-lyase / glutamine---phenylpyruvate transaminase: 118185943; cystathionine gamma-lyase: Cth, 118196591.
- L-Cysteine => 3-Sulfino-L-alanine. L-Cysteine + Oxygen <=> 3-Sulfino-L-alanine (R00893, EC 1.13.11.20). Catalysed by cysteine dioxygenase: 118195079, 118195178.
- 3-Sulfino-L-alanine => 3-Sulfinylpyruvate. 3-Sulfino-L-alanine + 2-Oxoglutarate <=> 3-Sulfinylpyruvate + L-Glutamate (R02619, EC 2.6.1.1). Catalysed by aspartate aminotransferase, cytoplasmic: Got1 (118201512), 118202878; aspartate aminotransferase, mitochondrial: Got2 (118186987).
- L-Cysteine <=> Mercaptopyruvate. L-Cysteine + 2-Oxoglutarate <=> Mercaptopyruvate + Glutamate (R00896, EC 2.6.1.1). Catalysed by aspartate aminotransferase, cytoplasmic: Got1, 118202878; aspartate aminotransferase, mitochondrial: Got2.
- L-Cysteate <=> 3-Sulfopyruvate. L-Cysteate + 2-Oxoglutarate <=> 3-Sulfopyruvate + L-Glutamate (R02433, EC 2.6.1.1). Catalysed by aspartate aminotransferase, cytoplasmic: Got1, 118202878; aspartate aminotransferase, mitochondrial: Got2.
- L-Cystine => Thiocysteine. L-Cystine + H2O <=> Pyruvate + Ammonia + Thiocysteine (R02408, EC 4.4.1.1, 4.4.1.13). Catalysed by kynurenine---oxoglutarate transaminase / cysteine-S-conjugate beta-lyase / glutamine---phenylpyruvate transaminase: 118185943; cystathionine gamma-lyase: Cth, 118196591.
- O-Phospho-L-serine <=> 3-Phosphonooxypyruvate. O-Phospho-L-serine + 2-Oxoglutarate <=> 3-Phosphonooxypyruvate + L-Glutamate (R04173, EC 2.6.1.52). Catalysed by phosphoserine aminotransferase: 118195351.
- 3-Phosphonooxypyruvate <=> 3-Phospho-D-glycerate. 3-Phospho-D-glycerate + NAD+ <=> 3-Phosphonooxypyruvate + NADH + H+ (R01513, EC 1.1.1.95). Catalysed by D-3-phosphoglycerate dehydrogenase / 2-oxoglutarate reductase: 118182304.
- (2R)-3-Sulfolactate <=> 3-Sulfopyruvate. (2R)-3-Sulfolactate + NAD+ <=> 3-Sulfopyruvate + NADH + H+ (R07136, EC 1.1.1.37). Catalysed by malate dehydrogenase: Mdh1 (118185743); malate dehydrogenase: 118192135.

## Compounds on the reference map, across all species
S-Adenosyl-L-methionine; S-Adenosyl-L-homocysteine; Pyruvate; L-Alanine; L-Aspartate; Glutathione; Sulfate; L-Serine; L-Methionine; Sulfite; L-Cysteine; 2-Oxobutanoate; L-Homocysteine; 5'-Methylthioadenosine; 3-Phospho-D-glycerate; L-Homoserine; Hydrogen sulfide; Methanethiol; L-Aspartate 4-semialdehyde; L-Cystine; L-Cysteate; 3-Sulfino-L-alanine; D-Cysteine; Mercaptopyruvate; O-Acetyl-L-serine; O-Phospho-L-serine; O-Acetyl-L-homoserine; O-Succinyl-L-homoserine; S-Adenosylmethioninamine; 4-Methylthio-2-oxobutanoic acid; 1-Aminocyclopropane-1-carboxylate; L-Homocystine; Thiocysteine; Dehydroalanine; L-Cystathionine; (S)-2-Aminobutanoate; L-Methionine S-oxide; 4-Phospho-L-aspartate; 5-Methylthio-D-ribose; N-Formylmethionine; 3-Phosphonooxypyruvate; S-Inosyl-L-homocysteine; S-Ribosyl-L-homocysteine; S-Methyl-5-thio-D-ribose 1-phosphate; S-Methyl-5-thio-D-ribulose 1-phosphate; Nicotianamine; Aminoacyl-L-methionine; S-Glutathionyl-L-cysteine; 3-Sulfinylpyruvate; 3-Sulfopyruvate; 3-Mercaptolactate; S-Sulfo-L-cysteine; Ethylene; 3-(Methylthio)propanoate; Sulfur dioxide; 1-Deoxy-D-xylulose 5-phosphate; HSO3-; (S)-3-Sulfolactate; (2R)-3-Sulfolactate; 1,2-Dihydroxy-5-(methylthio)pent-1-en-3-one; 2,3-Diketo-5-methylthiopentyl-1-phosphate; 2-Hydroxy-3-keto-5-methylthiopentenyl-1-phosphate; N-Acyl-L-homoserine lactone; 5'-S-Methyl-5'-thioinosine; gamma-L-Glutamyl-L-2-aminobutyrate; Ophthalmate; S-Methyl-1-thio-D-xylulose 5-phosphate

This pathway is Cysteine and methionine metabolism - Stegodyphus dumicola.
KEGG pathway sdm00270
Class: Metabolism > Amino acid metabolism

Cysteine and methionine are sulfur-containing amino acids. Cysteine is synthesized from serine through different pathways in different organism groups. In bacteria and plants, cysteine is converted from serine (via acetylserine) by transfer of hydrogen sulfide. In animals, methionine-derived homocysteine is used as sulfur source and its condensation product with serine (cystathionine) is converted to cysteine. Cysteine is metabolized to pyruvate in multiple routes. Methionine is an essential amino acid, which animals cannot synthesize. In bacteria and plants, methionine is synthesized from aspartate. S-Adenosylmethionine (SAM), synthesized from methionine and ATP, is a methyl group donor in many important transfer reactions including DNA methylation for regulation of gene expression. SAM may also be used to regenerate methionine in the methionine salvage pathway.

## Modules complete in this genome
- Methionine degradation (M00035)
- Methionine salvage pathway (M00034)
- Cysteine biosynthesis, homocysteine + serine => cysteine (M00338)

## Related pathways
- Glycolysis / Gluconeogenesis; Alanine, aspartate and glutamate metabolism; Glycine, serine and threonine metabolism; Valine, leucine and isoleucine biosynthesis; Taurine and hypotaurine metabolism; Glutathione metabolism; Pyruvate metabolism; Propanoate metabolism; Pantothenate and CoA biosynthesis; Terpenoid backbone biosynthesis; Sulfur metabolism
